Organism: Arachis duranensis. Proteins placed by automatic annotation (unreviewed entries).

Sub-pathway: N(2)-acetyl-L-ornithine from L-glutamate
Step 1 of 4: amino-acid N-acetyltransferase (EC 2.3.1.1). Genes: LOC107487646 (A0A6P4D813)
  L-glutamate + acetyl-CoA = N-acetyl-L-glutamate + CoA + H(+) [RHEA:24292]
Step 1 of 4: amino-acid N-acetyltransferase (EC 2.3.1.1); glutamate N-acetyltransferase (EC 2.3.1.35). Genes: LOC107474037 (A0A6P4CD15)
  L-glutamate + acetyl-CoA = N-acetyl-L-glutamate + CoA + H(+) [RHEA:24292]
  N(2)-acetyl-L-ornithine + L-glutamate = N-acetyl-L-glutamate + L-ornithine [RHEA:15349]
Step 3 of 4: N-acetyl-gamma-glutamyl-phosphate reductase (EC 1.2.1.38). Genes: LOC107470065 (A0A6P4BS45)
  N-acetyl-L-glutamate 5-semialdehyde + phosphate + NADP(+) = N-acetyl-L-glutamyl 5-phosphate + NADPH + H(+) [RHEA:21588]
Step 4 of 4: acetylornithine transaminase (EC 2.6.1.11). Genes: LOC107464472 (A0A6P4BJS2)
  N(2)-acetyl-L-ornithine + 2-oxoglutarate = N-acetyl-L-glutamate 5-semialdehyde + L-glutamate [RHEA:18049]

Not placed at a step:
Other members. Genes: LOC107485112 (A0A6P4D217)

Pathway: L-arginine biosynthesis (amino-acid biosynthesis) in Arachis duranensis.
